# DNA damage response > DNA repair polymerase activities > DNA polymerase eta (POLH)

Organism: Vanilla planifolia
Source: MapMan bin assignment (PLAZA 5.0)

Genes assigned to this bin (2):
- HPP92_026459
- HPP92_014201

Identifier: 14.2.1
Parent bin: DNA damage response > DNA repair polymerase activities
